Ectoine biosynthesis in Desulfatibacillum alkenivorans DSM 16219

Class: Amine and polyamine biosynthesis. Proteins placed by automatic annotation (unreviewed entries).

Sub-pathway: L-ectoine from L-aspartate 4-semialdehyde
Step 1 of 3: diaminobutyrate--2-oxoglutarate transaminase (EC 2.6.1.76). Genes: SAMN02745216_02885 (A0A1M6PS39)
  L-2,4-diaminobutanoate + 2-oxoglutarate = L-aspartate 4-semialdehyde + L-glutamate [RHEA:11160]
Step 2 of 3: diaminobutyrate acetyltransferase (EC 2.3.1.178). Genes: ectA (SAMN02745216_02884, A0A1M6PS69)
  L-2,4-diaminobutanoate + acetyl-CoA = (2S)-4-acetamido-2-aminobutanoate + CoA + H(+) [RHEA:16901]
Step 3 of 3: ectoine synthase (EC 4.2.1.108). Genes: ectC (SAMN02745216_02886, A0A1M6PS77)
  (2S)-4-acetamido-2-aminobutanoate = L-ectoine + H2O [RHEA:17281]
